A KEGG organism pathway
Organism: Sphingomonas paeninsulae (Prokaryotes > Bacteria > Alphaproteobacteria > Sphingomonas)
Genes are placed on KEGG's reference pathway by orthology. The organism may not use every step.

## Reactions
  Malonyl-CoA + Acyl-carrier protein => Malonyl-[acyl-carrier protein]. Malonyl-CoA + Acyl-carrier protein <=> CoA + Malonyl-[acyl-carrier protein] (R01626, EC 2.3.1.39). Catalysed by [acyl-carrier-protein] S-malonyltransferase: fabD (D3Y57_01280).
  Apo-[acyl-carrier protein] => Acyl-carrier protein. CoA + Apo-[acyl-carrier protein] <=> Adenosine 3',5'-bisphosphate + Acyl-carrier protein (R01625, EC 2.7.8.7). Catalysed by holo-[acyl-carrier protein] synthase: D3Y57_11445.

## Other genes on the map
  D3Y57_09260: acyl carrier protein [K02078]
  D3Y57_18820: acyl carrier protein [K02078]

The pathway described above: Mycolic acid biosynthesis - Sphingomonas paeninsulae
KEGG pathway spha00074
Class: Metabolism > Lipid metabolism

Mycolic acids are alpha-alkyl, beta-hydroxy long-chain fatty acids, which are essential components of the cell walls of mycobacteria and related bacteria such as Nocardia and Rhodococcus. The structures of mycolic acids are composed of a meromycolic chain and an alpha-branch. Functional groups and carbon chain lengths vary depending on the genus, species and strain levels of bacteria. Corynebacteria also synthesize mycolic acids, called corynomycolic acids, which are shorter and less modified than mycobacterial mycolic acids. In mycobacteria, the biosynthetic pathway starts with de novo synthesis and elongation of fatty acids by FAS I and FAS II, respectively. FAS II products undergo further elongation, desaturation and modification to produce meromycolic acids, while carboxylation of very-long-chain acyl-CoA further elongated by FAS I yields carboxyacyl-CoA (alpha-branch). Mycolic beta-ketoester formed by condensation of the activated meromycolic chain and the carboxylated acyl chain, upon reduction, leads to the mature mycolate, TMM (trehalose monomycolate). Mycolyltransferase (Ag85) then catalyzes the transfer of a mycolate from TMM to the cell wall arabinogalactan and to other TMMs to form mAGP and TDM (trehalose dimycolate), respectively.
